Organism: Hydrogenobaculum sp. 3684, genome GCF_000213785.1 (Aquificota); 9 of 46 orthologous groups of one pathway present.

- Cas3, CRISPR-Cas type I system-associated endonuclease/helicase Cas3 (COG1203): HYD3684_RS03335 (WP_015419282.1, 763 aa), HYD3684_RS05885 (WP_015419759.1, 735 aa)
- Csm3, CRISPR-Cas system type III CSM-effector complex subunit Csm3, RAMP superfamily Cas7 group (COG1337): HYD3684_RS02030 (WP_015419028.1, 439 aa)
- Cas2, CRISPR/Cas system-associated endoribonuclease Cas2 (COG1343): HYD3684_RS05900 (WP_015419762.1, 93 aa)
- Cas4, CRISPR/Cas system-associated exonuclease Cas4, RecB family (COG1468): HYD3684_RS02015 (WP_015419026.1, 165 aa), HYD3684_RS05890 (WP_015419760.1, 170 aa)
- Cas1, CRISPR-Cas system-associated integrase Cas1 (COG1518): HYD3684_RS02020 (WP_015419027.1, 300 aa), HYD3684_RS05895 (WP_015419761.1, 317 aa)
- Cas6, CRISPR/Cas system endoribonuclease Cas6, RAMP superfamily (COG1583): HYD3684_RS02010 (WP_051048516.1, 174 aa), HYD3684_RS03315 (WP_015419278.1, 265 aa), HYD3684_RS08300 (WP_237698645.1, 207 aa), HYD3684_RS08485 (WP_255348076.1, 49 aa)
- Cas5, CRISPR/Cas system-associated protein Cas5, RAMP superfamily (COG1688): HYD3684_RS03330 (WP_015419281.1, 223 aa), HYD3684_RS08205 (WP_015419758.1, 740 aa)
- Cas7, CRISPR-Cas system type I effector complex subunit Cas7,  RAMP superfamily (COG1857): HYD3684_RS03325 (WP_015419280.1, 328 aa), HYD3684_RS05875 (WP_015419757.1, 328 aa)
- Cas8b2, CRISPR-Cas system type I-B effector complex large subunit Cas8b2 (COG5939): HYD3684_RS03320 (WP_015419279.1, 555 aa), HYD3684_RS08205 (WP_015419758.1, 740 aa)
Not found in this genome: Csm5 (COG1332), Cmr4 (COG1336), Cas10 (COG1353), Cmr1 (COG1367), Csm2 (COG1421), Csx1 (COG1517), Csm4 (COG1567), Cmr6 (COG1604), Cmr3 (COG1769), Cas3 (COG2254), Cmr5 (COG3337), Csa3 (COG3415), Cas9 (COG3513), Cas7 (COG3649), Csm6 (COG4006), Cas4 (COG4343), Cas6a (COG5551), Cas10d (COG5930), Cas12a (COG5931), Cas3f (COG5932), Cas5f (COG5933), Cas6e (COG5934), Cas6f (COG5935), Cas7f (COG5936), Cas8a4 (COG5937), Cas8b1 (COG5938), Cas8b3 (COG5940), Cas8c (COG5941), Cas8e (COG5942), Cas8f (COG5943), Cas8g1 (COG5944), Csb1gr7 (COG5945), Csb5gr5 (COG5946), Csc1gr5 (COG5947), Csc2gr7 (COG5948), Cse2gr11 (COG5949), Csx10gr5 (COG5950)

Pathway or system: CRISPR-Cas system.
